Organism: Theobroma cacao
Source: CocoaCyc enzyme list, placed on PMN pathways by enzyme name (computationally predicted pathway/genome database)

Steps:
1. formate + CTP + H+ => dCTP + CO2 + H2O (EC 1.1.98.6)
   no enzyme is linked to this step in the database
2. H+ + H2O + dCTP => ammonium + dUTP (EC 3.5.4.13)
   no enzyme is linked to this step in the database
3. formate + UTP + H+ => dUTP + CO2 + H2O (EC 1.1.98.6)
   no enzyme is linked to this step in the database
4. dUTP + H2O => H+ + dUMP + diphosphate (EC 3.6.1.23, 3.6.1.9)
   enzyme: dUTP diphosphatase, encoded by Thecc.08G025300
   follows step 2
5. a 5,10-methylenetetrahydrofolate + dUMP => dTMP + a 7,8-dihydrofolate (EC 2.1.1.45)
   enzyme: thymidylate synthase, encoded by Thecc.08G032100, Thecc.02G081400
6. ATP + dTMP => ADP + dTDP (EC 2.7.4.12, 2.7.4.13, 2.7.4.9)
   enzyme: dTMP kinase, encoded by Thecc.04G308000, Thecc.04G123800
7. ATP + dTDP => ADP + dTTP (EC 2.7.4.6)
   no enzyme is linked to this step in the database
8. CDP + a reduced NrdH glutaredoxin-like protein => dCDP + an oxidized NrdH glutaredoxin-like protein + H2O (EC 1.17.4.1)
   no enzyme is linked to this step in the database
   follows step 12
9. UDP + a reduced NrdH glutaredoxin-like protein => dUDP + an oxidized NrdH glutaredoxin-like protein + H2O (EC 1.17.4.1)
   no enzyme is linked to this step in the database
10. UDP + a reduced thioredoxin => dUDP + an oxidized thioredoxin + H2O (EC 1.17.4.1)
   enzyme: ribonucleoside-diphosphate reductase, encoded by Thecc.08G156400, Thecc.08G156300, Thecc.01G117700, Thecc.04G036600, Thecc.04G220500
11. ATP + dUDP => ADP + dUTP (EC 2.7.4.6)
   no enzyme is linked to this step in the database
12. H2O + CTP => H+ + phosphate + CDP (EC 3.6.1.15)
   no enzyme is linked to this step in the database
13. CDP + a reduced thioredoxin => dCDP + an oxidized thioredoxin + H2O (EC 1.17.4.1)
   enzyme: ribonucleoside-diphosphate reductase, encoded by Thecc.08G156400, Thecc.08G156300, Thecc.01G117700, Thecc.04G036600, Thecc.04G220500
14. ATP + dCDP => ADP + dCTP (EC 2.7.4.6)
   no enzyme is linked to this step in the database

Genes (10): Thecc.08G025300, Thecc.08G032100, Thecc.02G081400, Thecc.04G308000, Thecc.04G123800, Thecc.08G156400, Thecc.08G156300, Thecc.01G117700, Thecc.04G036600, Thecc.04G220500

Pathway name: superpathway of pyrimidine deoxyribonucleotides de novo biosynthesis (E. coli)

Identifier: PWY0-166
Pathway class: Pyrimidine Deoxyribonucleotide De Novo Biosynthesis
Sub-pathways: pyrimidine deoxyribonucleotides de novo biosynthesis II; pyrimidine deoxyribonucleotides de novo biosynthesis I
Evidence in the reference record: experimental

Summary (from the reference record of this pathway):
General background: The de novo biosynthesis of pyrimidine deoxyribonucleotides concerns the conversion and interconversion of the pyrimidine ribonucleotides, i.e. UDP and CDP (compare pyrimidine ribonucleotides interconversion) to their various deoxy derivatives. Pyrimidine deoxyribonucleotides are building stones of the DNA and are involved in many other cellular processes considered of vital importance for plant growth and development [PMID 16669783] [PMID 14977572]. About the pathway: Many of the enzymes involved in this pathway have not yet been characterized in Arabidopsis thaliana or in other plants in general. Insofar the pathway as a whole is not fully supported by the scientific literature. Some of the enzymes such as nucleoside-diphosphate kinases (NDK's) contributing to the depicted pathway may overlap functionally with other similar pathways. The AtNDK-2 participating in the modification of pyrimidine and purine nucleotides [PMID 12506203] [PMID 15465053] has been identified and characterized in Arabidopsis thaliana, however, the full biochemical scope in terms of suitable substrates and involvement in other biosyntheses still awaits further research. It has already been shown that NDK's influence phytochrome mediated growth and developmental processes [PMID 15561724], interact with mitogen-activated protein kinases (MAPKs) to mitigate environmental stress caused by reactive oxygen species (ROS) [PMID 12506203] and are involved in auxin-regulated processes [PMID 15927941]. The bi-functional dihydrofolat reductase (DHFR)/thymidylate synthase (TS) involved in the interconversion of dUMP and dTMP pyrimidines has been identified in Arabidopsis however its biochemically characterization remains to be carried out [PMID 8374616]. One of the enzymes committed to catalyze the first steps in this pathway, the interconversion of pyrimidines such as UDP and CDP to their deoxygenated form, i.e. ribonucleotide reductase (RNR - EC 1.17.4.1) has been found to form a heterodimer consisting of two R1 (large subunit) and two R2 (small subunit) components. The large subunit of RNR is encoded by a single gene in Arabidopsis [PMID 7821432] whereas the small subunit of RNR is encoded by a small gene family of three genes [PMID 16399800]. Both subunits have been isolated and characterized [PMID 17346262] and their molecular function to express ribonucleotide reductase activity demonstrated as a protein complex [PMID 10542051].
